Vitamin B2 metabolism in Bacillus velezensis L H15
Subsystem of AGORA2 Bacillus velezensis L H15, a genome-scale metabolic model of Bacillus velezensis L H15, version 2.01. It holds 11 reactions and 12 genes.

1. 3,4-Dihydroxy-2-butanone-4-phosphate synthase, EC 4.1.99.12
   D-ribulose 5-phosphate(2-) => 3,4-dihydroxy-2-butanone 4-phosphate + Formate + H+  (cytosol)
   Genes: Bacillus_velezensis_L_H15__.RAST.CDS.2233 and Bacillus_velezensis_L_H15__.RAST.CDS.2233

2. riboflavin synthase, EC 2.5.1.9
   4-(1-D-Ribitylamino)-5-aminouracil + 3,4-dihydroxy-2-butanone 4-phosphate => 6,7-Dimethyl-8-(1-D-ribityl)lumazine + 2 H2O + phosphate  (cytosol)
   Genes: Bacillus_velezensis_L_H15__.RAST.CDS.2232

3. riboflavin synthase, EC 2.5.1.9
   2 6,7-Dimethyl-8-(1-D-ribityl)lumazine => 4-(1-D-Ribitylamino)-5-aminouracil + Riboflavin  (cytosol)
   Genes: Bacillus_velezensis_L_H15__.RAST.CDS.2234

4. Riboflavin Kinase, EC 2.7.1.26
   ATP + Riboflavin => ADP + FMN + H+  (cytosol)
   Genes: Bacillus_velezensis_L_H15__.RAST.CDS.1653 and Bacillus_velezensis_L_H15__.RAST.CDS.1653

5. FMN Adenylyltransferase, EC 2.7.7.2
   ATP + FMN + H+ => FAD + Diphosphate  (cytosol)
   Genes: Bacillus_velezensis_L_H15__.RAST.CDS.1653 and Bacillus_velezensis_L_H15__.RAST.CDS.1653

6. Ferroxidase, EC 1.16.3.1
   4 Fe2+ + 4 H+ + O2 => 4 Fe3+ + 2 H2O  (cytosol)
   Genes: Bacillus_velezensis_L_H15__.RAST.CDS.3103 or Bacillus_velezensis_L_H15__.RAST.CDS.2877

7. GTP cyclohydrolase II, EC 3.5.4.25
   GTP + 3 H2O => 2,5-Diamino-6-hydroxy-4-(5-phosphoribosylamino)-pyrimidine + Formate + 2 H+ + Diphosphate  (cytosol)
   Genes: Bacillus_velezensis_L_H15__.RAST.CDS.2233

8. diaminohydroxyphosphoribosylaminopyrimidine deaminase, EC 3.5.4.26
   2,5-Diamino-6-hydroxy-4-(5-phosphoribosylamino)-pyrimidine + H2O + H+ => 5-Amino-6-(5-phosphoribosylamino)uracil + Ammonium  (cytosol)
   Genes: Bacillus_velezensis_L_H15__.RAST.CDS.2235 and Bacillus_velezensis_L_H15__.RAST.CDS.2235

9. 5-amino-6-(5-phosphoribosylamino)uracil reductase, EC 1.1.1.193
   5-Amino-6-(5-phosphoribosylamino)uracil + H+ + NADPH => 5-Amino-6-(5-phosphoribitylamino)uracil + NADP+  (cytosol)
   Genes: Bacillus_velezensis_L_H15__.RAST.CDS.2235

10. GTP diphosphokinase, EC 2.7.6.5
   ATP + GTP => AMP + Guanosine 3-diphosphate 5-triphosphate + H+  (cytosol)
   Genes: Bacillus_velezensis_L_H15__.RAST.CDS.2578 or (Bacillus_velezensis_L_H15__.RAST.CDS.3680 or Bacillus_velezensis_L_H15__.RAST.CDS.1109)

11. 5-Nucleotidase (dTMP), EC 3.1.3.35, 3.1.3.5, 3.1.3.89
   H2O + NMN => phosphate + N-Ribosylnicotinamide  (cytosol)
   Genes: Bacillus_velezensis_L_H15__.RAST.CDS.872 or Bacillus_velezensis_L_H15__.RAST.CDS.739

Genes: Bacillus_velezensis_L_H15__.RAST.CDS.2235, Bacillus_velezensis_L_H15__.RAST.CDS.2233, Bacillus_velezensis_L_H15__.RAST.CDS.3103, Bacillus_velezensis_L_H15__.RAST.CDS.2877, Bacillus_velezensis_L_H15__.RAST.CDS.1653, Bacillus_velezensis_L_H15__.RAST.CDS.2578, Bacillus_velezensis_L_H15__.RAST.CDS.3680, Bacillus_velezensis_L_H15__.RAST.CDS.1109, Bacillus_velezensis_L_H15__.RAST.CDS.872, Bacillus_velezensis_L_H15__.RAST.CDS.739, Bacillus_velezensis_L_H15__.RAST.CDS.2232, Bacillus_velezensis_L_H15__.RAST.CDS.2234